Path2Models BMID000000142276: Isoquinoline alkaloid biosynthesis
Organism: Dictyostelium purpureum
3 reactions and 3 genes.
The model assigns no subsystems; reactions are grouped by the KEGG pathway of their KEGG reaction, so a group may be only a fragment of its pathway. Arrows are two-way because the pipeline did not curate directions.

- 2-oxoglutarate + L-tyrosine zwitterion <-> 3-(4-hydroxyphenyl)pyruvate + L-glutamate in the intracellular. L-tyrosine:2-oxoglutarate aminotransferase (EC 2.6.1.1, 2.6.1.5, 2.6.1.57, 2.6.1.9), encoded by DICPUDRAFT_32147 or DICPUDRAFT_92991. KEGG R00734.
- H(+) + H2O + dioxygen + L-tyrosine zwitterion <-> H(+) + NH4(+) + 3-(4-hydroxyphenyl)pyruvate + hydrogen peroxide in the intracellular. L-Tyrosine:oxygen oxidoreductase (deaminating) (EC 1.4.3.2), encoded by DICPUDRAFT_32147 or DICPUDRAFT_92991. KEGG R00729.
- H2O + dopamine + dioxygen <-> 3,4-dihydroxyphenylacetaldehyde + NH4(+) + hydrogen peroxide in the intracellular. 4-(2-Aminoethyl)-1,2-benzenediol:oxygen oxidoreductase(deaminating)(flavin-containing) (EC 1.4.3.21, 1.4.3.4, 1.4.3.6, 1.4.9.2), encoded by DICPUDRAFT_50048. KEGG R04300.